Pathway: Oxidative phosphorylation - Mercenaria mercenaria (northern quahog)
KEGG pathway mmer00190
Organism: Mercenaria mercenaria (northern quahog) (Eukaryotes > Animals > other Protostomes > Mollusks)
Genes are placed on KEGG's reference pathway by orthology. The organism may not use every step.
Class: Metabolism > Energy metabolism

Reactions
  Succinate + Quinone => Fumarate + Hydroquinone. Quinone + Succinate <=> Hydroquinone + Fumarate (R02164, EC 1.3.5.1). Catalysed by succinate dehydrogenase (ubiquinone) flavoprotein subunit: 123539731; succinate dehydrogenase (ubiquinone) iron-sulfur subunit: 123526460; succinate dehydrogenase (ubiquinone) cytochrome b560 subunit: 123532554; succinate dehydrogenase (ubiquinone) membrane anchor subunit: 123546801.
  Ubiquinone + NADH + H+ => Ubiquinol + NAD+. Ubiquinone + NADH + H+ + 4 H+ <=> Ubiquinol + NAD+ + 4 H+ (R11945, EC 7.1.1.2). Catalysed by NADH-ubiquinone oxidoreductase chain 1: ND1 (55289766); NADH-ubiquinone oxidoreductase chain 2: ND2 (55289767); NADH-ubiquinone oxidoreductase chain 3: ND3 (55289781); NADH-ubiquinone oxidoreductase chain 4: ND4 (55289776); NADH-ubiquinone oxidoreductase chain 4L: ND4L (55289788); NADH-ubiquinone oxidoreductase chain 5: ND5 (55289782); NADH-ubiquinone oxidoreductase chain 6: ND6 (55289787); NADH dehydrogenase (ubiquinone) Fe-S protein 1: 123531410; NADH dehydrogenase (ubiquinone) Fe-S protein 2: 123561615; NADH dehydrogenase (ubiquinone) Fe-S protein 3: 123549644; NADH dehydrogenase (ubiquinone) Fe-S protein 7: 123566294; NADH dehydrogenase (ubiquinone) Fe-S protein 8: 123533559; NADH dehydrogenase (ubiquinone) flavoprotein 1: 123540231; NADH dehydrogenase (ubiquinone) flavoprotein 2: 128557807.
  Ubiquinone + Succinate <=> Ubiquinol + Fumarate (R13223, EC 1.3.5.1). Catalysed by succinate dehydrogenase (ubiquinone) flavoprotein subunit: 123539731; succinate dehydrogenase (ubiquinone) iron-sulfur subunit: 123526460.

Other genes on the map
  123548720: ubiquinol-cytochrome c reductase iron-sulfur subunit [K00411; EC 7.1.1.8]
  CYTB (55289770): ubiquinol-cytochrome c reductase cytochrome b subunit [K00412]
  123549427: ubiquinol-cytochrome c reductase cytochrome c1 subunit [K00413]
  123564641: ubiquinol-cytochrome c reductase core subunit 2 [K00415]
  123524037: ubiquinol-cytochrome c reductase subunit 6 [K00416]
  123540744: ubiquinol-cytochrome c reductase subunit 7 [K00417]
  ATP6 (55289780): F-type H+-transporting ATPase subunit a [K02126]
  123551299: F-type H+-transporting ATPase subunit b [K02127]
  123559874: F-type H+-transporting ATPase subunit c [K02128]
  123564005: F-type H+-transporting ATPase subunit f [K02130]
  123559630: F-type H+-transporting ATPase subunit 6 [K02131]
  123566672: F-type H+-transporting ATPase subunit alpha [K02132]
  123531466: F-type H+-transporting ATPase subunit beta [K02133; EC 7.1.2.2]
  123529808: F-type H+-transporting ATPase subunit gamma [K02136]
  123564233: F-type H+-transporting ATPase subunit d [K02138]
  123559905: F-type H+-transporting ATPase subunit g [K02140]
  123540245: V-type proton ATPase subunit H-like [K02144]
  123561296: V-type H+-transporting ATPase subunit A [K02145; EC 7.1.2.2]
  123550569: V-type proton ATPase subunit d-like [K02146]
  123547144: V-type proton ATPase subunit B [K02147]
  123536609: V-type H+-transporting ATPase subunit C [K02148]
  123529467: V-type H+-transporting ATPase subunit D [K02149]
  123551064: V-type H+-transporting ATPase subunit E [K02150]
  123555000: V-type H+-transporting ATPase subunit G [K02152]
  123546406: V-type H+-transporting ATPase subunit e [K02153]
  123560057: V-type proton ATPase 116 kDa subunit a 1-like isoform X1 [K02154]
  123563136: V-type proton ATPase 116 kDa subunit a 1-like isoform X1 [K02154]
  128556890: V-type proton ATPase 16 kDa proteolipid subunit c-like [K02155]
  128556898: V-type proton ATPase 16 kDa proteolipid subunit c-like [K02155]
  COX1 (55289764): cytochrome c oxidase subunit 1 [K02256; EC 7.1.1.9]
  123564101: heme o synthase [K02257; EC 2.5.1.141]
  123564143: cytochrome c oxidase assembly protein subunit 11 [K02258]
  123546924: heme a synthase [K02259; EC 1.17.99.9]
  COX2 (55289785): cytochrome c oxidase subunit 2 [K02261]
  COX3 (55289762): cytochrome c oxidase subunit 3 [K02262]
  123548845: cytochrome c oxidase subunit 4 [K02263]
  123523199: cytochrome c oxidase subunit 5a [K02264]
  123525565: cytochrome c oxidase subunit 5b [K02265]
  123533894: cytochrome c oxidase subunit 6a [K02266]
  123564317: cytochrome c oxidase subunit 6b [K02267]
  128555501: V-type proton ATPase 21 kDa proteolipid subunit c''-like [K03661]
  123528606: V-type proton ATPase subunit S1-like [K03662]
  123535490: NADH:quinone reductase (non-electrogenic) [K03885; EC 1.6.5.9]
  123564024: NADH dehydrogenase (ubiquinone) Fe-S protein 6 [K03939]
  123556464: NADH dehydrogenase (ubiquinone) 1 alpha subcomplex subunit 2 [K03946]
  123559919: NADH dehydrogenase (ubiquinone) 1 alpha subcomplex subunit 4 [K03948]
  123530034: NADH dehydrogenase (ubiquinone) 1 alpha subcomplex subunit 5 [K03949]
  123563389: NADH dehydrogenase (ubiquinone) 1 alpha subcomplex subunit 6 [K03950]
  123525481: NADH dehydrogenase (ubiquinone) 1 alpha subcomplex subunit 7 [K03951]
  123559627: NADH dehydrogenase (ubiquinone) 1 alpha subcomplex subunit 8 [K03952]
  123536253: NADH dehydrogenase (ubiquinone) 1 alpha subcomplex subunit 9 [K03953]
  123531556: NADH dehydrogenase (ubiquinone) 1 alpha subcomplex subunit 10 [K03954]
  123564519: NADH dehydrogenase (ubiquinone) 1 alpha/beta subcomplex 1, acyl-carrier protein [K03955]
  123550862: NADH dehydrogenase (ubiquinone) 1 beta subcomplex subunit 2 [K03958]
  123538740: NADH dehydrogenase (ubiquinone) 1 beta subcomplex subunit 3 [K03959]
  123551922: NADH dehydrogenase (ubiquinone) 1 beta subcomplex subunit 4 [K03960]
  123527642: NADH dehydrogenase (ubiquinone) 1 beta subcomplex subunit 5 [K03961]
  123524966: NADH dehydrogenase (ubiquinone) 1 beta subcomplex subunit 6 [K03962]
  123525448: NADH dehydrogenase (ubiquinone) 1 beta subcomplex subunit 7 [K03963]
  123551825: NADH dehydrogenase (ubiquinone) 1 beta subcomplex subunit 8 [K03964]
  123549596: NADH dehydrogenase (ubiquinone) 1 beta subcomplex subunit 9 [K03965]
  123564418: NADH dehydrogenase (ubiquinone) 1 beta subcomplex subunit 10 [K03966]
  123557668: NADH dehydrogenase (ubiquinone) 1 subunit C2 [K03968]
  123531970: cytochrome c [K08738]
  123529985: NADH dehydrogenase (ubiquinone) 1 beta subcomplex subunit 11 [K11351]
  123546972: phospholysine phosphohistidine inorganic pyrophosphate phosphatase [K11725; EC 3.6.1.1, 3.1.3.-]
  123563750: uncharacterized protein LOC123563750 [K11726; EC 3.6.1.1]

Modules complete in this genome
  NADH:ubiquinone oxidoreductase, mitochondria (M00142)
  Succinate dehydrogenase (ubiquinone) (M00148)
  Cytochrome bc1 complex respiratory unit (M00151)
  V-type ATPase, eukaryotes (M00160)
